Pathway: Arginine and proline metabolism - Pelosinus fermentans
KEGG pathway pft00330
Organism: Pelosinus fermentans (Prokaryotes > Bacteria > other Bacillota > Pelosinus)
Projected from a reference pathway through KEGG orthologs, so not all of it need apply to this organism.
Class: Metabolism > Amino acid metabolism

Proline biosynthesis, glutamate => proline (module M00015, complete in this genome):
1) L-Glutamate => L-Glutamyl 5-phosphate. ATP + L-Glutamate <=> ADP + L-Glutamyl 5-phosphate (R00239, EC 2.7.2.11). Catalysed by glutamate 5-kinase: JBW_01257, JBW_01748.
2) L-Glutamyl 5-phosphate => L-Glutamate 5-semialdehyde. L-Glutamate 5-semialdehyde + Orthophosphate + NADP+ <=> L-Glutamyl 5-phosphate + NADPH + H+ (R03313, EC 1.2.1.41). Catalysed by glutamate-5-semialdehyde dehydrogenase: JBW_01749.
3) L-Glutamate 5-semialdehyde <=> (S)-1-Pyrroline-5-carboxylate. L-Glutamate 5-semialdehyde <=> (S)-1-Pyrroline-5-carboxylate + H2O (R03314). Non-enzymatic.
4) (S)-1-Pyrroline-5-carboxylate <=> L-Proline. L-Proline + NADP+ <=> (S)-1-Pyrroline-5-carboxylate + NADPH + H+ (R01251, EC 1.5.1.2). Catalysed by pyrroline-5-carboxylate reductase: JBW_02053, JBW_03054.

Polyamine biosynthesis, arginine => ornithine => putrescine (module M00134, complete in this genome):
1) L-Arginine => L-Ornithine. L-Arginine + H2O <=> L-Ornithine + Urea (R00551, EC 3.5.3.1). Catalysed by arginase: JBW_04595.
2) L-Ornithine => Putrescine. L-Ornithine <=> Putrescine + CO2 (R00670, EC 4.1.1.17). Catalysed by ornithine decarboxylase: JBW_00478.

Polyamine biosynthesis, arginine => agmatine => putrescine => spermidine (module M00133, partly present):
1) L-Arginine => Agmatine. L-Arginine <=> Agmatine + CO2 (R00566, EC 4.1.1.19). Catalysed by arginine decarboxylase: JBW_00482.
2) Agmatine => Putrescine. Reaction R01157. No gene is listed for this step.
3) New starting compound: S-Adenosyl-L-methionine => S-Adenosylmethioninamine. S-Adenosyl-L-methionine + H+ <=> S-Adenosylmethioninamine + CO2 (R00178, EC 4.1.1.50). Catalysed by S-adenosylmethionine decarboxylase: JBW_03927, JBW_04183.
4) S-Adenosylmethioninamine + Putrescine => Spermidine. S-Adenosylmethioninamine + Putrescine <=> 5'-Methylthioadenosine + Spermidine (R01920, EC 2.5.1.16). Catalysed by spermidine synthase: JBW_01459.

Further reactions:
- (S)-1-Pyrroline-5-carboxylate <=> L-Proline. L-Proline + NAD+ <=> (S)-1-Pyrroline-5-carboxylate + NADH + H+ (R01248, EC 1.5.1.2). Catalysed by pyrroline-5-carboxylate reductase: JBW_02053, JBW_03054.
- L-Glutamate 5-semialdehyde => L-Glutamate. L-Glutamate 5-semialdehyde + NADP+ + H2O <=> L-Glutamate + NADPH + H+ (R13148, EC 1.2.1.88). Catalysed by 1-pyrroline-5-carboxylate dehydrogenase: JBW_01407.
- Putrescine => 4-Aminobutyraldehyde. Putrescine + 2-Oxoglutarate <=> 4-Aminobutyraldehyde + L-Glutamate (R01155, EC 2.6.1.82). Catalysed by putrescine aminotransferase: JBW_01313.
- Carboxyspermidine => Spermidine. Carboxyspermidine <=> Spermidine + CO2 (R09081, EC 4.1.1.96). Catalysed by carboxynorspermidine decarboxylase: JBW_04291.
- L-Glutamate 5-semialdehyde => L-Glutamate. L-Glutamate 5-semialdehyde + NAD+ + H2O <=> L-Glutamate + NADH + H+ (R00245, EC 1.2.1.88). Catalysed by 1-pyrroline-5-carboxylate dehydrogenase: JBW_01407.
- (S)-1-Pyrroline-5-carboxylate => L-Glutamate. (S)-1-Pyrroline-5-carboxylate + NAD+ + 2 H2O <=> L-Glutamate + NADH + H+ (R00707, EC 1.2.1.88). Catalysed by 1-pyrroline-5-carboxylate dehydrogenase: JBW_01407.
- L-1-Pyrroline-3-hydroxy-5-carboxylate => Hydroxyproline. Hydroxyproline + NAD+ <=> L-1-Pyrroline-3-hydroxy-5-carboxylate + NADH + H+ (R03291, EC 1.5.1.2). Catalysed by pyrroline-5-carboxylate reductase: JBW_02053, JBW_03054.
- Hydroxyproline => (S)-1-Pyrroline-5-carboxylate. Hydroxyproline <=> (S)-1-Pyrroline-5-carboxylate + H2O (R11819, EC 4.2.1.172). Catalysed by trans-4-hydroxy-L-proline dehydratase: JBW_04226.
- L-1-Pyrroline-3-hydroxy-5-carboxylate => Hydroxyproline. Hydroxyproline + NADP+ <=> L-1-Pyrroline-3-hydroxy-5-carboxylate + NADPH + H+ (R03293, EC 1.5.1.2). Catalysed by pyrroline-5-carboxylate reductase: JBW_02053, JBW_03054.
- L-4-Hydroxyglutamate semialdehyde => L-erythro-4-Hydroxyglutamate. L-erythro-4-Hydroxyglutamate + NADH + H+ <=> L-4-Hydroxyglutamate semialdehyde + NAD+ + H2O (R05051, EC 1.2.1.88). Catalysed by 1-pyrroline-5-carboxylate dehydrogenase: JBW_01407.
- L-erythro-4-Hydroxyglutamate => (4R)-4-Hydroxy-2-oxoglutarate. D-Aspartate + (4R)-4-Hydroxy-2-oxoglutarate <=> Oxaloacetate + L-erythro-4-Hydroxyglutamate (R05053, EC 2.6.1.21). Catalysed by D-alanine transaminase: JBW_02766.
- L-1-Pyrroline-3-hydroxy-5-carboxylate => L-erythro-4-Hydroxyglutamate. L-1-Pyrroline-3-hydroxy-5-carboxylate + NAD+ + 2 H2O <=> L-erythro-4-Hydroxyglutamate + NADH + H+ (R04444, EC 1.2.1.88). Catalysed by 1-pyrroline-5-carboxylate dehydrogenase: JBW_01407.
- L-1-Pyrroline-3-hydroxy-5-carboxylate => L-erythro-4-Hydroxyglutamate. L-1-Pyrroline-3-hydroxy-5-carboxylate + NADP+ + 2 H2O <=> L-erythro-4-Hydroxyglutamate + NADPH + H+ (R04445, EC 1.2.1.88). Catalysed by 1-pyrroline-5-carboxylate dehydrogenase: JBW_01407.
- D-Proline => 5-Aminopentanoate. 5-Aminopentanoate <=> D-Proline (R02825, EC 1.4.1.12). Catalysed by 2,4-diaminopentanoate dehydrogenase: JBW_01651.
- Carboxynorspermidine => Norspermidine. Carboxynorspermidine <=> Norspermidine + CO2 (R09082, EC 4.1.1.96). Catalysed by carboxynorspermidine decarboxylase: JBW_04291.

Modules complete in this genome:
- Polyamine biosynthesis, arginine => ornithine => putrescine (M00134)
- Proline biosynthesis, glutamate => proline (M00015)
